Organism: Kalanchoe laxiflora
Source: PlantRegMap
Method: promoter scan with the factor's binding motif, no further support

Genes with the motif in their promoter (93):
Kaladp0003s0039, Kaladp0003s0089, Kaladp0003s0119, Kaladp0003s0138, Kaladp0005s0003, Kaladp0006s0107, Kaladp0007s0070, Kaladp0008s0286, Kaladp0008s0590, Kaladp0008s0690, Kaladp0008s0701, Kaladp0010s0030, Kaladp0011s0434, Kaladp0011s0625, Kaladp0011s1305, Kaladp0015s0185, Kaladp0016s0174, Kaladp0016s0206, Kaladp0018s0085, Kaladp0018s0232, Kaladp0019s0064, Kaladp0020s0024, Kaladp0021s0003, Kaladp0022s0011, Kaladp0023s0085,
Kaladp0024s0429, Kaladp0024s0572, Kaladp0024s0692, Kaladp0024s0958, Kaladp0026s0055, Kaladp0027s0076, Kaladp0029s0066, Kaladp0029s0164, Kaladp0030s0140, Kaladp0033s0177, Kaladp0035s0036, Kaladp0036s0096, Kaladp0037s0460, Kaladp0038s0127, Kaladp0039s0172, Kaladp0039s0668, Kaladp0039s0710, Kaladp0040s0047, Kaladp0040s0138, Kaladp0040s0538, Kaladp0040s0618, Kaladp0040s0619, Kaladp0042s0211, Kaladp0043s0274, Kaladp0045s0032,
Kaladp0046s0103, Kaladp0046s0329, Kaladp0048s0443, Kaladp0048s0502, Kaladp0053s0416, Kaladp0053s0568, Kaladp0055s0064, Kaladp0055s0469, Kaladp0056s0081, Kaladp0056s0143, Kaladp0056s0144, Kaladp0059s0130, Kaladp0059s0232, Kaladp0060s0183, Kaladp0060s0184, Kaladp0068s0153, Kaladp0069s0060, Kaladp0073s0032, Kaladp0079s0090, Kaladp0081s0034, Kaladp0081s0238, Kaladp0084s0025, Kaladp0084s0071, Kaladp0087s0134, Kaladp0092s0114,
Kaladp0095s0721, Kaladp0096s0147, Kaladp0098s0115, Kaladp0099s0066, Kaladp0102s0001, Kaladp0113s0002, Kaladp0208s0003, Kaladp0472s0027, Kaladp0515s0043, Kaladp0550s0051, Kaladp0674s0023, Kaladp0693s0004, Kaladp0809s0068, Kaladp0872s0028, Kaladp1221s0021, Kaladp1225s0001, Kaladp1319s0021, Kaladp1324s0001

Regulon: Kaladp0037s0533 targets
